Pathway: Aminobenzoate degradation - Aeromonas veronii B565
KEGG pathway avr00627
Organism: Aeromonas veronii B565 (Prokaryotes > Bacteria > other Gammaproteobacteria > Aeromonas)
The steps and any description are KEGG's general ones. This genome's genes are matched to them by orthology.
Class: Metabolism > Xenobiotics biodegradation and metabolism

[Reactions]
  Benzoyl phosphate => Benzoate. Benzoyl phosphate + H2O <=> Benzoate + Orthophosphate (R01421, EC 3.6.1.7). Catalysed by acylphosphatase: B565_1896.
  Phenol => 4-Hydroxybenzoate. 4-Hydroxybenzoate <=> Phenol + CO2 (R01238, EC 4.1.1.61). Catalysed by flavin prenyltransferase: B565_0676.
  Benzamide => Benzoate. Benzamide + H2O <=> Benzoate + Ammonia (R05590, EC 3.5.1.4). Catalysed by amidase: B565_0730.
